One subsystem of Clostridium_sp__KNHs209_SEED_model (LuisSoares/MMinte), a genome-scale metabolic model of Kineothrix alysoides: 3 reactions and 6 genes.
The model file names no subsystems; reactions are grouped by the subsystem or pathway that their identifiers have in BiGG, VMH, KEGG or MetaCyc, so a group may be only a fragment of its pathway.

- NAD + 4-Hydroxy-5-phenyltetrahydro-1,3-oxazin-2-one <=> NADH + H+ + 5-Phenyl-1,3-oxazinane-2,4-dione in the cytosol_0. 4-hydroxy-5-phenyltetrahydro-1,3-oxazin-2-one:NAD+ oxidoreductase (EC 1.1.1.1), encoded by fig|1469948.3.peg.3152 or fig|1469948.3.peg.89 or fig|1469948.3.peg.606 or fig|1469948.3.peg.3476 or fig|1469948.3.peg.4166 or fig|1469948.3.peg.3478.
- NADH + H+ + Aldophosphamide <=> NAD + Alcophosphamide in the cytosol_0. alcophosphamide:NAD+ oxidoreductase (EC 1.1.1.1), encoded by fig|1469948.3.peg.3152 or fig|1469948.3.peg.89 or fig|1469948.3.peg.606 or fig|1469948.3.peg.3476 or fig|1469948.3.peg.4166 or fig|1469948.3.peg.3478.
- NAD + 2-Phenyl-1,3-propanediol monocarbamate <=> NADH + H+ + 3-Carbamoyl-2-phenylpropionaldehyde in the cytosol_0. 2-phenyl-1,3-propanediol monocarbamate:NAD+ oxidoreductase (EC 1.1.1.1), encoded by fig|1469948.3.peg.3152 or fig|1469948.3.peg.89 or fig|1469948.3.peg.606 or fig|1469948.3.peg.3476 or fig|1469948.3.peg.4166 or fig|1469948.3.peg.3478.

Genes: fig|1469948.3.peg.3152, fig|1469948.3.peg.89, fig|1469948.3.peg.606, fig|1469948.3.peg.3476, fig|1469948.3.peg.4166, fig|1469948.3.peg.3478

Subsystem: Drug metabolism - cytochrome P450